L-proline degradation into L-glutamate in Talaromyces stipitatus ATCC 10500

Class: Amino-acid degradation. Proteins placed by automatic annotation (unreviewed entries).

Sub-pathway: L-glutamate from L-proline
Step 2 of 2: L-glutamate gamma-semialdehyde dehydrogenase (EC 1.2.1.88). Genes: TSTA_084300 (B8M0A2)
  L-glutamate 5-semialdehyde + NAD(+) + H2O = L-glutamate + NADH + 2 H(+) [RHEA:30235]
